Organism: Acipenser ruthenus. Proteins placed by automatic annotation (unreviewed entries).

Member: aldose 1-epimerase (EC 5.1.3.3). Genes: EOD39_7218 (A0A662YZ29)
  alpha-D-glucose = beta-D-glucose [RHEA:10264]
  alpha-D-galactose = beta-D-galactose [RHEA:28675]

Pathway: galactose metabolism (carbohydrate metabolism) in Acipenser ruthenus.
